Target: A0A8I6AQ21
Organism: Rattus norvegicus (translated from human by orthology)
Identifier: A0A8I6AQ21

Regulation collected from pathway and interaction resources:
Binding partners, no direction known: Ccdc22 [HINT, IntAct; PMID 23563313, 26496610, 33961781, 35271311, 37172566, 38459129]; Ccdc93 [HINT, IntAct; PMID 25355947, 33961781, 35271311, 37172566, 38459129]; Commd8 [HINT, HuRI, IntAct; PMID 33961781, 35271311, 37172566, 38459129, 32296183]